L-lysine biosynthesis via DAP pathway in Pararhizobium antarcticum

Class: Amino-acid biosynthesis. Proteins placed by automatic annotation (unreviewed entries).

Sub-pathway: (S)-tetrahydrodipicolinate from L-aspartate
Step 1 of 4: aspartate kinase (EC 2.7.2.4). Genes: AX760_23635 (A0A657LL48)
  L-aspartate + ATP = 4-phospho-L-aspartate + ADP [RHEA:23776]
Step 2 of 4: aspartate-semialdehyde dehydrogenase (EC 1.2.1.11). Genes: asd (AX760_06790, A0A657LLK7)
  L-aspartate 4-semialdehyde + phosphate + NADP(+) = 4-phospho-L-aspartate + NADPH + H(+) [RHEA:24284]
Step 3 of 4: 4-hydroxy-tetrahydrodipicolinate synthase (EC 4.3.3.7). Genes: dapA (AX760_20175, A0A657LR16)
  L-aspartate 4-semialdehyde + pyruvate = (2S,4S)-4-hydroxy-2,3,4,5-tetrahydrodipicolinate + H2O + H(+) [RHEA:34171]
Step 4 of 4: 4-hydroxy-tetrahydrodipicolinate reductase (EC 1.17.1.8). Genes: dapB (AX760_03990, A0A657LQ17)
  (S)-2,3,4,5-tetrahydrodipicolinate + NADP(+) + H2O = (2S,4S)-4-hydroxy-2,3,4,5-tetrahydrodipicolinate + NADPH + H(+) [RHEA:35331]
  (S)-2,3,4,5-tetrahydrodipicolinate + NAD(+) + H2O = (2S,4S)-4-hydroxy-2,3,4,5-tetrahydrodipicolinate + NADH + H(+) [RHEA:35323]

Sub-pathway: LL-2,6-diaminopimelate from (S)-tetrahydrodipicolinate (succinylase route)
Step 1 of 3: 2,3,4,5-tetrahydropyridine-2,6-dicarboxylate N-succinyltransferase (EC 2.3.1.117). Genes: dapD (AX760_07655, A0A657LKH5)
  (S)-2,3,4,5-tetrahydrodipicolinate + succinyl-CoA + H2O = (S)-2-succinylamino-6-oxoheptanedioate + CoA [RHEA:17325]
Step 3 of 3: succinyl-diaminopimelate desuccinylase (EC 3.5.1.18). Genes: dapE (AX760_07665, A0A657LM52)
  N-succinyl-(2S,6S)-2,6-diaminopimelate + H2O = (2S,6S)-2,6-diaminopimelate + succinate [RHEA:22608]

Sub-pathway: DL-2,6-diaminopimelate from LL-2,6-diaminopimelate
Step 1 of 1: diaminopimelate epimerase (EC 5.1.1.7). Genes: dapF (AX760_12000, A0A657LXW8)
  (2S,6S)-2,6-diaminopimelate = meso-2,6-diaminopimelate [RHEA:15393]

Sub-pathway: L-lysine from DL-2,6-diaminopimelate
Step 1 of 1: diaminopimelate decarboxylase (EC 4.1.1.20). Genes: lysA (AX760_06150, A0A657LNN5)
  meso-2,6-diaminopimelate + H(+) = L-lysine + CO2 [RHEA:15101]
